Clusters of the STRING functional association network
Organism: Oryza sativa Japonica Group

Processing of Intronless Pre-mRNAs, and Telomere maintenance in response to DNA damage: A0A0N7KH51, A0A0N7KP35, A0A0P0VGE7, A0A0P0VGL8, A0A0P0VGM7, A0A0P0VK19, A0A0P0VQ47, A0A0P0VWK8, A0A0P0VX31, A0A0P0VX64, A0A0P0VY02, A0A0P0WUL0, A0A0P0WW08, A0A0P0WXU0, A0A0P0WY39, A0A0P0X0C9, A0A0P0X3R7, A0A0P0X9Z4, A0A0P0XNK3, A0A0P0XV68, A0A0P0Y5M2, B7F8L5_ORYSJ, B9FDD2_ORYSJ, C7IXA8_ORYSJ, C7IZF7_ORYSJ, B1153E06.24, Q0DNZ7_ORYSJ, Q0IZJ8_ORYSJ, Q0JIR1_ORYSJ, Q0JK16_ORYSJ, Q0JK62_ORYSJ, Q0JMY6_ORYSJ, OJ1111_B11.10, Q10P36_ORYSJ, Q2QNB5_ORYSJ, Q2QX64_ORYSJ, Q53PI0_ORYSJ, Q5VRS7_ORYSJ, OJ1003_C09.22, B1129G05.17, Q658G6_ORYSJ, Q65XN0_ORYSJ, Q67VB0_ORYSJ, Q69R94_ORYSJ, Q6Z6M0_ORYSJ, Q6ZAQ9_ORYSJ, Q6ZD68_ORYSJ, Q6ZIV4_ORYSJ, Q7XN15_ORYSJ, Q7XV88_ORYSJ, CPSF1_ORYSJ, Q84JJ2_ORYSJ, Q84Z07_ORYSJ, Q850T7_ORYSJ, Q8LR48_ORYSJ, Q8RZQ7_ORYSJ, Q9FNU4_ORYSJ
Processing of Intronless Pre-mRNAs, and Telomere maintenance in response to DNA damage: A0A0N7KH51, A0A0N7KP35, A0A0P0VGL8, A0A0P0VGM7, A0A0P0VK19, A0A0P0VWK8, A0A0P0VX64, A0A0P0VY02, A0A0P0WUL0, A0A0P0WW08, A0A0P0WXU0, A0A0P0WY39, A0A0P0X0C9, A0A0P0X3R7, A0A0P0X9Z4, A0A0P0XNK3, A0A0P0XV68, A0A0P0Y5M2, B7F8L5_ORYSJ, B9FDD2_ORYSJ, C7IXA8_ORYSJ, C7IZF7_ORYSJ, Q0DNZ7_ORYSJ, Q0IZJ8_ORYSJ, Q0JIR1_ORYSJ, Q0JK16_ORYSJ, Q0JK62_ORYSJ, Q0JMY6_ORYSJ, Q10P36_ORYSJ, Q2QNB5_ORYSJ, Q2QX64_ORYSJ, Q53PI0_ORYSJ, Q5VRS7_ORYSJ, OJ1003_C09.22, B1129G05.17, Q658G6_ORYSJ, Q65XN0_ORYSJ, Q67VB0_ORYSJ, Q69R94_ORYSJ, Q6Z6M0_ORYSJ, Q6ZAQ9_ORYSJ, Q6ZD68_ORYSJ, Q6ZIV4_ORYSJ, Q7XN15_ORYSJ, Q7XV88_ORYSJ, CPSF1_ORYSJ, Q84JJ2_ORYSJ, Q84Z07_ORYSJ, Q850T7_ORYSJ, Q8LR48_ORYSJ, Q8RZQ7_ORYSJ, Q9FNU4_ORYSJ
Processing of Intronless Pre-mRNAs, and Telomere maintenance in response to DNA damage: A0A0N7KH51, A0A0N7KP35, A0A0P0VGL8, A0A0P0VGM7, A0A0P0VK19, A0A0P0VWK8, A0A0P0VX64, A0A0P0WUL0, A0A0P0WW08, A0A0P0WXU0, A0A0P0WY39, A0A0P0X0C9, A0A0P0X3R7, A0A0P0XNK3, A0A0P0XV68, B7F8L5_ORYSJ, B9FDD2_ORYSJ, C7IXA8_ORYSJ, C7IZF7_ORYSJ, Q0DNZ7_ORYSJ, Q0IZJ8_ORYSJ, Q0JIR1_ORYSJ, Q0JK16_ORYSJ, Q0JK62_ORYSJ, Q0JMY6_ORYSJ, Q10P36_ORYSJ, Q2QNB5_ORYSJ, Q2QX64_ORYSJ, Q53PI0_ORYSJ, Q5VRS7_ORYSJ, OJ1003_C09.22, B1129G05.17, Q658G6_ORYSJ, Q65XN0_ORYSJ, Q67VB0_ORYSJ, Q69R94_ORYSJ, Q6Z6M0_ORYSJ, Q6ZAQ9_ORYSJ, Q6ZIV4_ORYSJ, Q7XN15_ORYSJ, Q7XV88_ORYSJ, CPSF1_ORYSJ, Q84JJ2_ORYSJ, Q84Z07_ORYSJ, Q850T7_ORYSJ, Q8LR48_ORYSJ, Q9FNU4_ORYSJ
Processing of Intronless Pre-mRNAs, and Zinc knuckle CX2CX3GHX4C: A0A0N7KH51, A0A0N7KP35, A0A0P0VK19, A0A0P0VWK8, A0A0P0VX64, A0A0P0WUL0, A0A0P0WW08, A0A0P0WXU0, A0A0P0WY39, A0A0P0X0C9, A0A0P0X3R7, A0A0P0XNK3, B7F8L5_ORYSJ, B9FDD2_ORYSJ, C7IXA8_ORYSJ, C7IZF7_ORYSJ, Q0DNZ7_ORYSJ, Q0IZJ8_ORYSJ, Q0JK16_ORYSJ, Q0JK62_ORYSJ, Q0JMY6_ORYSJ, Q10P36_ORYSJ, Q2QNB5_ORYSJ, Q2QX64_ORYSJ, Q53PI0_ORYSJ, Q5VRS7_ORYSJ, OJ1003_C09.22, B1129G05.17, Q658G6_ORYSJ, Q65XN0_ORYSJ, Q67VB0_ORYSJ, Q69R94_ORYSJ, Q6Z6M0_ORYSJ, Q6ZAQ9_ORYSJ, Q6ZIV4_ORYSJ, Q7XN15_ORYSJ, CPSF1_ORYSJ, Q84JJ2_ORYSJ, Q84Z07_ORYSJ, Q850T7_ORYSJ, Q9FNU4_ORYSJ
Processing of Intronless Pre-mRNAs, and Zinc knuckle CX2CX3GHX4C: A0A0N7KH51, A0A0P0VK19, A0A0P0VWK8, A0A0P0VX64, A0A0P0WUL0, A0A0P0WW08, A0A0P0X0C9, A0A0P0X3R7, B7F8L5_ORYSJ, B9FDD2_ORYSJ, C7IXA8_ORYSJ, C7IZF7_ORYSJ, Q0DNZ7_ORYSJ, Q0IZJ8_ORYSJ, Q0JK16_ORYSJ, Q0JK62_ORYSJ, Q0JMY6_ORYSJ, Q10P36_ORYSJ, Q2QNB5_ORYSJ, Q2QX64_ORYSJ, Q53PI0_ORYSJ, Q5VRS7_ORYSJ, OJ1003_C09.22, B1129G05.17, Q658G6_ORYSJ, Q65XN0_ORYSJ, Q69R94_ORYSJ, Q6Z6M0_ORYSJ, Q6ZAQ9_ORYSJ, Q6ZIV4_ORYSJ, Q7XN15_ORYSJ, CPSF1_ORYSJ, Q84JJ2_ORYSJ, Q84Z07_ORYSJ, Q850T7_ORYSJ, Q9FNU4_ORYSJ
mRNA cleavage factor complex, and FIPS3/FIPS5-like: A0A0P0VK19, A0A0P0VWK8, A0A0P0WUL0, A0A0P0X0C9, A0A0P0X3R7, B9FDD2_ORYSJ, C7IXA8_ORYSJ, C7IZF7_ORYSJ, Q0DNZ7_ORYSJ, Q0IZJ8_ORYSJ, Q0JK62_ORYSJ, Q10P36_ORYSJ, Q2QNB5_ORYSJ, Q53PI0_ORYSJ, Q658G6_ORYSJ, Q69R94_ORYSJ, Q6Z6M0_ORYSJ, Q6ZAQ9_ORYSJ, Q6ZIV4_ORYSJ, Q9FNU4_ORYSJ
Symplekin tight junction protein C terminal, and Antisense RNA metabolic process: A0A0P0VK19, A0A0P0WUL0, A0A0P0X0C9, Q0JK62_ORYSJ, Q10P36_ORYSJ, Q2QNB5_ORYSJ, Q69R94_ORYSJ, Q9FNU4_ORYSJ
mRNA cleavage factor complex, and FIPS3/FIPS5-like: A0A0P0VWK8, A0A0P0X3R7, B9FDD2_ORYSJ, C7IXA8_ORYSJ, C7IZF7_ORYSJ, Q0IZJ8_ORYSJ, Q53PI0_ORYSJ, Q658G6_ORYSJ, Q6Z6M0_ORYSJ, Q6ZAQ9_ORYSJ
Pcf11, CID domain, and Gamma-adaptin ear (GAE) domain: A0A0P0VWK8, Q0IZJ8_ORYSJ, Q53PI0_ORYSJ, Q6Z6M0_ORYSJ, Q6ZAQ9_ORYSJ
Mixed, incl. Beta-Casp domain, and COMPASS component Swd2/WDR82: A0A0N7KH51, A0A0P0VX64, Q2QX64_ORYSJ, Q5VRS7_ORYSJ, OJ1003_C09.22, B1129G05.17, Q65XN0_ORYSJ, CPSF1_ORYSJ, Q84JJ2_ORYSJ, Q84Z07_ORYSJ
Mixed, incl. U-box domain, and Armadillo/beta-catenin-like repeat: A0A0P0WMP0, Q0D804_ORYSJ, Q6H593_ORYSJ, Q7F1U2_ORYSJ, Q8H333_ORYSJ
Beta-Casp domain, and COMPASS component Swd2/WDR82: Q2QX64_ORYSJ, OJ1003_C09.22, Q65XN0_ORYSJ, CPSF1_ORYSJ, Q84JJ2_ORYSJ
CCR4-NOT complex: A0A0N7KCN3, A0A0N7KGF0, A0A0N7KRT3, A0A0N7KS71, A0A0P0UZM5, A0A0P0V099, A0A0P0V0A5, A0A0P0V4E6, A0A0P0VHV6, A0A0P0VHZ9, A0A0P0VKU0, A0A0P0VRX9, A0A0P0VRZ3, A0A0P0W1E9, A0A0P0WK27, A0A0P0WNS9, A0A0P0X2X3, A0A0P0X7Q5, A0A0P0XR79, A0A0P0XSL8, A0A0P0XU98, A0A0P0XUR5, A0A0P0XUS8, A0A0P0XUX7, A0A0P0XX27, A0A0P0Y7W5, B7F9T7_ORYSJ, B9FCG5_ORYSJ, B9FTH1_ORYSJ, Q0DWT7_ORYSJ, Q0ITL9_ORYSJ, Q0IZ14_ORYSJ, Q10CF3_ORYSJ, Q10D97_ORYSJ, Q10R99_ORYSJ, Q2QYY3_ORYSJ, Q338D5_ORYSJ, Q5VPG5_ORYSJ, Q5VRH1_ORYSJ, Q5W6C2_ORYSJ, Q5Z5E6_ORYSJ, Q654Y2_ORYSJ, Q6EQ06_ORYSJ, Q6I5Y3_ORYSJ, Q6K272_ORYSJ, Q6K503_ORYSJ, Q6K7F1_ORYSJ, OsJ_07192, Q6Z9G7_ORYSJ, Q7G606_ORYSJ, Q7XEI2_ORYSJ, Q7XEI7_ORYSJ, Q7XPU5_ORYSJ, Q7XUS4_ORYSJ, Q7XXS1_ORYSJ, Q7XZZ2_ORYSJ, Q8S804_ORYSJ
CCR4-NOT complex: A0A0N7KGF0, A0A0N7KRT3, A0A0N7KS71, A0A0P0UZM5, A0A0P0VHV6, A0A0P0VHZ9, A0A0P0VKU0, A0A0P0VRX9, A0A0P0VRZ3, A0A0P0W1E9, A0A0P0WK27, A0A0P0WNS9, A0A0P0X2X3, A0A0P0X7Q5, A0A0P0XR79, A0A0P0XSL8, A0A0P0XU98, A0A0P0XUR5, A0A0P0XUS8, A0A0P0XUX7, A0A0P0XX27, A0A0P0Y7W5, B7F9T7_ORYSJ, B9FCG5_ORYSJ, B9FTH1_ORYSJ, Q0DWT7_ORYSJ, Q0ITL9_ORYSJ, Q0IZ14_ORYSJ, Q10CF3_ORYSJ, Q10D97_ORYSJ, Q10R99_ORYSJ, Q2QYY3_ORYSJ, Q338D5_ORYSJ, Q5VPG5_ORYSJ, Q5VRH1_ORYSJ, Q5Z5E6_ORYSJ, Q654Y2_ORYSJ, Q6EQ06_ORYSJ, Q6I5Y3_ORYSJ, Q6K272_ORYSJ, Q6K503_ORYSJ, Q6K7F1_ORYSJ, OsJ_07192, Q6Z9G7_ORYSJ, Q7G606_ORYSJ, Q7XEI2_ORYSJ, Q7XEI7_ORYSJ, Q7XPU5_ORYSJ, Q7XUS4_ORYSJ, Q7XXS1_ORYSJ, Q7XZZ2_ORYSJ, Q8S804_ORYSJ
CCR4-NOT complex: A0A0N7KGF0, A0A0N7KRT3, A0A0N7KS71, A0A0P0UZM5, A0A0P0VHV6, A0A0P0VHZ9, A0A0P0VKU0, A0A0P0VRX9, A0A0P0VRZ3, A0A0P0W1E9, A0A0P0WK27, A0A0P0WNS9, A0A0P0X2X3, A0A0P0X7Q5, A0A0P0XR79, A0A0P0XU98, A0A0P0XUR5, A0A0P0XUS8, A0A0P0XUX7, A0A0P0XX27, A0A0P0Y7W5, B9FCG5_ORYSJ, B9FTH1_ORYSJ, Q0DWT7_ORYSJ, Q0ITL9_ORYSJ, Q10CF3_ORYSJ, Q10D97_ORYSJ, Q10R99_ORYSJ, Q2QYY3_ORYSJ, Q338D5_ORYSJ, Q5VPG5_ORYSJ, Q5VRH1_ORYSJ, Q5Z5E6_ORYSJ, Q6EQ06_ORYSJ, Q6I5Y3_ORYSJ, Q6K272_ORYSJ, Q6K7F1_ORYSJ, OsJ_07192, Q6Z9G7_ORYSJ, Q7G606_ORYSJ, Q7XEI2_ORYSJ, Q7XEI7_ORYSJ, Q7XPU5_ORYSJ, Q7XUS4_ORYSJ, Q7XXS1_ORYSJ, Q7XZZ2_ORYSJ, Q8S804_ORYSJ
CCR4-NOT complex: A0A0N7KGF0, A0A0N7KRT3, A0A0N7KS71, A0A0P0UZM5, A0A0P0VHV6, A0A0P0VHZ9, A0A0P0VKU0, A0A0P0VRX9, A0A0P0VRZ3, A0A0P0W1E9, A0A0P0WK27, A0A0P0WNS9, A0A0P0X2X3, A0A0P0X7Q5, A0A0P0XU98, A0A0P0XUX7, A0A0P0XX27, A0A0P0Y7W5, B9FCG5_ORYSJ, B9FTH1_ORYSJ, Q0DWT7_ORYSJ, Q0ITL9_ORYSJ, Q10CF3_ORYSJ, Q10D97_ORYSJ, Q10R99_ORYSJ, Q2QYY3_ORYSJ, Q338D5_ORYSJ, Q5VPG5_ORYSJ, Q5VRH1_ORYSJ, Q5Z5E6_ORYSJ, Q6EQ06_ORYSJ, Q6I5Y3_ORYSJ, Q6K272_ORYSJ, Q6K7F1_ORYSJ, OsJ_07192, Q6Z9G7_ORYSJ, Q7G606_ORYSJ, Q7XPU5_ORYSJ, Q7XUS4_ORYSJ, Q7XXS1_ORYSJ, Q7XZZ2_ORYSJ, Q8S804_ORYSJ
CCR4-NOT complex: A0A0N7KGF0, A0A0N7KS71, A0A0P0UZM5, A0A0P0VHV6, A0A0P0VHZ9, A0A0P0VKU0, A0A0P0VRX9, A0A0P0VRZ3, A0A0P0W1E9, A0A0P0WK27, A0A0P0WNS9, A0A0P0X2X3, A0A0P0X7Q5, A0A0P0XU98, A0A0P0XX27, A0A0P0Y7W5, B9FCG5_ORYSJ, B9FTH1_ORYSJ, Q0ITL9_ORYSJ, Q10CF3_ORYSJ, Q10D97_ORYSJ, Q10R99_ORYSJ, Q2QYY3_ORYSJ, Q338D5_ORYSJ, Q5VPG5_ORYSJ, Q5Z5E6_ORYSJ, Q6I5Y3_ORYSJ, Q6K272_ORYSJ, Q6K7F1_ORYSJ, OsJ_07192, Q6Z9G7_ORYSJ, Q7G606_ORYSJ, Q7XPU5_ORYSJ, Q7XUS4_ORYSJ, Q7XXS1_ORYSJ, Q7XZZ2_ORYSJ, Q8S804_ORYSJ
CCR4-NOT complex: A0A0N7KGF0, A0A0N7KS71, A0A0P0UZM5, A0A0P0VHV6, A0A0P0VHZ9, A0A0P0VKU0, A0A0P0VRX9, A0A0P0VRZ3, A0A0P0W1E9, A0A0P0WNS9, A0A0P0XU98, A0A0P0XX27, A0A0P0Y7W5, B9FCG5_ORYSJ, B9FTH1_ORYSJ, Q0ITL9_ORYSJ, Q10CF3_ORYSJ, Q10D97_ORYSJ, Q10R99_ORYSJ, Q2QYY3_ORYSJ, Q338D5_ORYSJ, Q5Z5E6_ORYSJ, Q6I5Y3_ORYSJ, Q6K272_ORYSJ, Q6K7F1_ORYSJ, OsJ_07192, Q6Z9G7_ORYSJ, Q7G606_ORYSJ, Q7XPU5_ORYSJ, Q7XUS4_ORYSJ, Q7XZZ2_ORYSJ, Q8S804_ORYSJ
CCR4-NOT complex: A0A0N7KGF0, A0A0N7KS71, A0A0P0UZM5, A0A0P0VHV6, A0A0P0VHZ9, A0A0P0VKU0, A0A0P0VRX9, A0A0P0VRZ3, A0A0P0W1E9, A0A0P0WNS9, A0A0P0XU98, A0A0P0XX27, A0A0P0Y7W5, B9FCG5_ORYSJ, B9FTH1_ORYSJ, Q0ITL9_ORYSJ, Q10CF3_ORYSJ, Q10D97_ORYSJ, Q10R99_ORYSJ, Q2QYY3_ORYSJ, Q338D5_ORYSJ, Q6I5Y3_ORYSJ, Q6K272_ORYSJ, Q6K7F1_ORYSJ, OsJ_07192, Q7XUS4_ORYSJ, Q7XZZ2_ORYSJ
CCR4-NOT complex: A0A0N7KS71, A0A0P0UZM5, A0A0P0VHV6, A0A0P0VHZ9, A0A0P0VKU0, A0A0P0VRX9, A0A0P0VRZ3, A0A0P0W1E9, A0A0P0WNS9, A0A0P0XX27, A0A0P0Y7W5, Q10CF3_ORYSJ, Q10D97_ORYSJ, Q10R99_ORYSJ, Q338D5_ORYSJ, Q6K272_ORYSJ, Q6K7F1_ORYSJ, Q7XUS4_ORYSJ, Q7XZZ2_ORYSJ
Mixed, incl. Not2/Not3/Not5, and CCR4-NOT transcription complex subunit 1: A0A0P0VHZ9, A0A0P0VRX9, A0A0P0VRZ3, A0A0P0WNS9, A0A0P0Y7W5, Q10D97_ORYSJ, Q10R99_ORYSJ, Q6K272_ORYSJ, Q7XUS4_ORYSJ, Q7XZZ2_ORYSJ
Mixed, incl. Not2/Not3/Not5, and Cell differentiation family, Rcd1-like: A0A0P0VHZ9, A0A0P0VRX9, A0A0P0WNS9, Q10R99_ORYSJ, Q7XZZ2_ORYSJ
Mixed, incl. NOT2 / NOT3 / NOT5 family, and Cell differentiation family, Rcd1-like: A0A0N7KS71, A0A0P0UZM5, A0A0P0VHV6, A0A0P0W1E9, Q338D5_ORYSJ, Q6K7F1_ORYSJ
Mixed, incl. CCR4-NOT transcription complex subunit 11, and NOT4, modified RING finger, HC subclass (C4C4-type): A0A0N7KGF0, B9FCG5_ORYSJ, Q0ITL9_ORYSJ, Q2QYY3_ORYSJ, Q6I5Y3_ORYSJ, OsJ_07192
Mixed, incl. ISG15 antiviral mechanism, and PABC (PABP) domain: A0A0P0V4H2, A0A0P0VAD6, A0A0P0VE25, A0A0P0VMD7, A0A0P0VSX2, A0A0P0WA28, A0A0P0WCL0, A0A0P0WCS0, A0A0P0WGS4, A0A0P0WH49, A0A0P0WKE3, A0A0P0WMT8, A0A0P0XCP2, A0A0P0XGM0, A0A0P0XSC2, A0A0P0Y5P0, B9FFC2_ORYSJ, OsJ_24703, B9G2U1_ORYSJ, OsJ_22532, OJ1656_A11.43, OsJ_31838, Q0D6B1_ORYSJ, Q0DB96_ORYSJ, Q0DBQ3_ORYSJ, Q0E094_ORYSJ, B1131G07.20, Q0J6K0_ORYSJ, Q0J9Z9_ORYSJ, OsJ_024578, Q10MN9_ORYSJ, Q10N87_ORYSJ, NCBP, OsJ_09947, Q2QLR2_ORYSJ, Q2R134_ORYSJ, Q5JN45_ORYSJ, Q5N789_ORYSJ, Q5QNG0_ORYSJ, Q5VR67_ORYSJ, C3H43_ORYSJ, Q5ZDX8_ORYSJ, OJ1111_A10.14, Q652N4_ORYSJ, Q65XI3_ORYSJ, Q6ESU4_ORYSJ, Q6H443_ORYSJ, Q6H749_ORYSJ, OJ1581_H9.6, OJ1004_A05.11, Q6YYV1_ORYSJ, Q6YYY1_ORYSJ, Q6Z050_ORYSJ, OJ1008_C03.10, Q75LJ7_ORYSJ, Q7F8Y1_ORYSJ, IF4G1_ORYSJ
Mixed, incl. ISG15 antiviral mechanism, and PABC (PABP) domain: A0A0P0V4H2, A0A0P0VAD6, A0A0P0VE25, A0A0P0VMD7, A0A0P0WA28, A0A0P0WCL0, A0A0P0WCS0, A0A0P0WGS4, A0A0P0WKE3, A0A0P0XCP2, A0A0P0XGM0, A0A0P0XSC2, A0A0P0Y5P0, B9FFC2_ORYSJ, OsJ_24703, B9G2U1_ORYSJ, OsJ_22532, OJ1656_A11.43, OsJ_31838, Q0D6B1_ORYSJ, Q0DB96_ORYSJ, Q0DBQ3_ORYSJ, Q0E094_ORYSJ, B1131G07.20, Q0J6K0_ORYSJ, Q0J9Z9_ORYSJ, OsJ_024578, Q10MN9_ORYSJ, Q10N87_ORYSJ, NCBP, OsJ_09947, Q2QLR2_ORYSJ, Q2R134_ORYSJ, Q5JN45_ORYSJ, Q5N789_ORYSJ, C3H43_ORYSJ, Q5ZDX8_ORYSJ, OJ1111_A10.14, Q652N4_ORYSJ, Q65XI3_ORYSJ, Q6ESU4_ORYSJ, Q6H443_ORYSJ, Q6H749_ORYSJ, OJ1581_H9.6, OJ1004_A05.11, Q6YYV1_ORYSJ, Q6YYY1_ORYSJ, Q6Z050_ORYSJ, OJ1008_C03.10, Q75LJ7_ORYSJ, Q7F8Y1_ORYSJ, IF4G1_ORYSJ
Mixed, incl. ISG15 antiviral mechanism, and PABC (PABP) domain: A0A0P0V4H2, A0A0P0VAD6, A0A0P0VE25, A0A0P0VMD7, A0A0P0WA28, A0A0P0WCL0, A0A0P0WCS0, A0A0P0WGS4, A0A0P0WKE3, A0A0P0XGM0, A0A0P0XSC2, A0A0P0Y5P0, B9FFC2_ORYSJ, OsJ_24703, OsJ_22532, OJ1656_A11.43, OsJ_31838, Q0D6B1_ORYSJ, Q0DB96_ORYSJ, Q0E094_ORYSJ, B1131G07.20, Q0J6K0_ORYSJ, Q0J9Z9_ORYSJ, OsJ_024578, Q10MN9_ORYSJ, Q10N87_ORYSJ, NCBP, OsJ_09947, Q2QLR2_ORYSJ, Q5JN45_ORYSJ, Q5N789_ORYSJ, C3H43_ORYSJ, Q5ZDX8_ORYSJ, OJ1111_A10.14, Q652N4_ORYSJ, Q65XI3_ORYSJ, Q6H443_ORYSJ, Q6H749_ORYSJ, OJ1581_H9.6, OJ1004_A05.11, Q6YYV1_ORYSJ, Q6YYY1_ORYSJ, Q6Z050_ORYSJ, OJ1008_C03.10, Q75LJ7_ORYSJ, Q7F8Y1_ORYSJ, IF4G1_ORYSJ
Mixed, incl. ISG15 antiviral mechanism, and PABC (PABP) domain: A0A0P0V4H2, A0A0P0VAD6, A0A0P0VE25, A0A0P0VMD7, A0A0P0WA28, A0A0P0WCL0, A0A0P0WCS0, A0A0P0WGS4, A0A0P0WKE3, A0A0P0XGM0, A0A0P0Y5P0, B9FFC2_ORYSJ, OsJ_24703, OsJ_22532, OJ1656_A11.43, OsJ_31838, Q0D6B1_ORYSJ, Q0DB96_ORYSJ, Q0E094_ORYSJ, B1131G07.20, Q0J6K0_ORYSJ, Q0J9Z9_ORYSJ, OsJ_024578, Q10MN9_ORYSJ, Q10N87_ORYSJ, NCBP, OsJ_09947, Q5N789_ORYSJ, C3H43_ORYSJ, Q5ZDX8_ORYSJ, OJ1111_A10.14, Q6H443_ORYSJ, Q6H749_ORYSJ, OJ1581_H9.6, OJ1004_A05.11, Q6YYV1_ORYSJ, Q6YYY1_ORYSJ, Q6Z050_ORYSJ, OJ1008_C03.10, Q75LJ7_ORYSJ, Q7F8Y1_ORYSJ, IF4G1_ORYSJ
Mixed, incl. ISG15 antiviral mechanism, and PABC (PABP) domain: A0A0P0V4H2, A0A0P0VAD6, A0A0P0VE25, A0A0P0VMD7, A0A0P0WA28, A0A0P0WCL0, A0A0P0WCS0, A0A0P0WGS4, A0A0P0XGM0, B9FFC2_ORYSJ, OsJ_24703, OsJ_22532, OJ1656_A11.43, OsJ_31838, Q0D6B1_ORYSJ, Q0DB96_ORYSJ, B1131G07.20, Q0J6K0_ORYSJ, Q0J9Z9_ORYSJ, OsJ_024578, Q10N87_ORYSJ, NCBP, OsJ_09947, Q5N789_ORYSJ, C3H43_ORYSJ, Q5ZDX8_ORYSJ, OJ1111_A10.14, Q6H443_ORYSJ, Q6H749_ORYSJ, OJ1581_H9.6, OJ1004_A05.11, Q6YYV1_ORYSJ, Q6Z050_ORYSJ, OJ1008_C03.10, Q75LJ7_ORYSJ, Q7F8Y1_ORYSJ, IF4G1_ORYSJ
Mixed, incl. ISG15 antiviral mechanism, and PABC (PABP) domain: A0A0P0V4H2, A0A0P0VE25, A0A0P0VMD7, A0A0P0WCL0, A0A0P0WCS0, A0A0P0WGS4, A0A0P0XGM0, B9FFC2_ORYSJ, OsJ_24703, OsJ_22532, OJ1656_A11.43, OsJ_31838, Q0D6B1_ORYSJ, Q0DB96_ORYSJ, B1131G07.20, Q0J6K0_ORYSJ, OsJ_024578, Q10N87_ORYSJ, NCBP, OsJ_09947, Q5N789_ORYSJ, C3H43_ORYSJ, OJ1111_A10.14, Q6H443_ORYSJ, Q6H749_ORYSJ, OJ1581_H9.6, OJ1004_A05.11, Q6YYV1_ORYSJ, Q6Z050_ORYSJ, OJ1008_C03.10, Q7F8Y1_ORYSJ, IF4G1_ORYSJ
Eukaryotic translation initiation factor 4F complex, and PABC (PABP) domain: A0A0P0V4H2, A0A0P0VE25, OsJ_24703, OsJ_22532, OJ1656_A11.43, OsJ_31838, Q0DB96_ORYSJ, B1131G07.20, OsJ_024578, Q10N87_ORYSJ, NCBP, C3H43_ORYSJ, Q6H443_ORYSJ, OJ1581_H9.6, OJ1004_A05.11, Q6YYV1_ORYSJ, Q6Z050_ORYSJ, OJ1008_C03.10, Q7F8Y1_ORYSJ, IF4G1_ORYSJ
Eukaryotic translation initiation factor 4F complex, and Polyadenylate binding protein, human types 1, 2, 3, 4: OsJ_24703, OsJ_22532, OJ1656_A11.43, OsJ_31838, B1131G07.20, Q10N87_ORYSJ, NCBP, C3H43_ORYSJ, OJ1581_H9.6, OJ1004_A05.11, Q6YYV1_ORYSJ, Q6Z050_ORYSJ, OJ1008_C03.10, Q7F8Y1_ORYSJ, IF4G1_ORYSJ
Eukaryotic translation initiation factor 4F complex, and ISG15 antiviral mechanism: OsJ_24703, OsJ_22532, OJ1656_A11.43, OsJ_31838, B1131G07.20, NCBP, C3H43_ORYSJ, OJ1004_A05.11, OJ1008_C03.10, IF4G1_ORYSJ
Eukaryotic translation initiation factor 4F complex: OsJ_24703, OJ1656_A11.43, OsJ_31838, NCBP, IF4G1_ORYSJ
Mostly uncharacterized, incl. Amino-acid racemase activity, and Receptor-like serine/threonine-protein kinase At4g25390-like: A0A0N7KIK0, A0A0P0VHT5, A0A0P0W6W5, A0A0P0WGN4, A0A0P0WV17, A0A0P0XE50, A0A0P0XP28, A0A0P0XR73, A0A0P0XS49, P2C76_ORYSJ, P2C63_ORYSJ, OsJ_023427, Q0D6U7_ORYSJ, Q0DE33_ORYSJ, Q0DQ46_ORYSJ, Q0IM25_ORYSJ, Q5JKS2_ORYSJ, Q6K5I4_ORYSJ
Mostly uncharacterized, incl. Amino-acid racemase activity, and Receptor-like serine/threonine-protein kinase At4g25390-like: A0A0P0VHT5, A0A0P0WGN4, A0A0P0WV17, A0A0P0XE50, A0A0P0XP28, P2C76_ORYSJ, P2C63_ORYSJ, OsJ_023427, Q0D6U7_ORYSJ, Q0DE33_ORYSJ, Q0DQ46_ORYSJ, Q0IM25_ORYSJ, Q5JKS2_ORYSJ
Nonsense-mediated mRNA decay protein Nmd2/UPF2, and Meiotic spindle assembly: A0A0P0VMD7, A0A0P0WCS0, B9FFC2_ORYSJ, Q0D6B1_ORYSJ, Q0J6K0_ORYSJ
Mixed, incl. Amino-acid racemase activity, and Dipeptidyl-peptidase activity: A0A0P0VHT5, A0A0P0WGN4, A0A0P0WV17, P2C76_ORYSJ, Q5JKS2_ORYSJ
Mixed, incl. mRNA decay by 5 to 3 exoribonuclease, and Coenzyme A catabolic process: A0A0N7KFQ9, A0A0N7KHS5, A0A0P0VRG8, A0A0P0VRP6, A0A0P0VZE0, A0A0P0W5Y1, A0A0P0WBM7, A0A0P0WBV5, A0A0P0WBY3, A0A0P0WPD5, A0A0P0X8F5, A0A0P0XFE1, A0A0P0XK57, A0A0P0Y6R4, OsJ_002707, A3A6Z6_ORYSJ, B7EM62_ORYSJ, Q0D3X9_ORYSJ, C3H42_ORYSJ, Q0IUI3_ORYSJ, Q0J7Y5_ORYSJ, LSM1, Q0JDJ5_ORYSJ, Q0JDN9_ORYSJ, OsJ_32082, Q10RG2_ORYSJ, Q2QXH6_ORYSJ, RH52C_ORYSJ, Q2R391_ORYSJ, Q337Z8_ORYSJ, Q338Z4_ORYSJ, P0462H08.27-1, DREB2B, LIC, Q5Z9V2_ORYSJ, Q5ZA32_ORYSJ, P0686E09.13-1, Q651K5_ORYSJ, Q656M7_ORYSJ, Q657T0_ORYSJ, P0012B02.7-1, Q6ATR3_ORYSJ, Q6H4N6_ORYSJ, OJ1112_G03.6-1, Q6K1R1_ORYSJ, Q6K837_ORYSJ, Q6Z0F0_ORYSJ, Q6Z2I1_ORYSJ, Q6Z5M6_ORYSJ, Q75IK6_ORYSJ, Q7F188_ORYSJ, OsJ_005555, Q7XHS7_ORYSJ, OsJ_15580, P0498E12.129, OJ1417_E01.106, Q8H4U7_ORYSJ, Q94GP7_ORYSJ
Mixed, incl. mRNA decay by 5 to 3 exoribonuclease, and Coenzyme A catabolic process: A0A0N7KFQ9, A0A0N7KHS5, A0A0P0VRG8, A0A0P0VRP6, A0A0P0VZE0, A0A0P0W5Y1, A0A0P0WBM7, A0A0P0WBV5, A0A0P0WBY3, A0A0P0WPD5, A0A0P0X8F5, A0A0P0XFE1, A0A0P0XK57, A0A0P0Y6R4, OsJ_002707, A3A6Z6_ORYSJ, B7EM62_ORYSJ, C3H42_ORYSJ, Q0IUI3_ORYSJ, Q0J7Y5_ORYSJ, LSM1, Q0JDJ5_ORYSJ, Q0JDN9_ORYSJ, OsJ_32082, Q10RG2_ORYSJ, Q2QXH6_ORYSJ, RH52C_ORYSJ, Q2R391_ORYSJ, Q337Z8_ORYSJ, Q338Z4_ORYSJ, P0462H08.27-1, LIC, Q5ZA32_ORYSJ, P0686E09.13-1, Q656M7_ORYSJ, P0012B02.7-1, Q6ATR3_ORYSJ, Q6H4N6_ORYSJ, OJ1112_G03.6-1, Q6K837_ORYSJ, Q6Z0F0_ORYSJ, Q6Z2I1_ORYSJ, Q6Z5M6_ORYSJ, Q75IK6_ORYSJ, Q7F188_ORYSJ, OsJ_005555, Q7XHS7_ORYSJ, OsJ_15580, OJ1417_E01.106, Q8H4U7_ORYSJ, Q94GP7_ORYSJ
